A KEGG organism pathway
Organism: Thermoproteus uzoniensis (Prokaryotes > Archaea > Thermoproteota > Thermoproteus)
Derived from the reference map by orthology, which does not show that the pathway is active here.

Reaction sequence 1 (genes listed for only part of it):
1) GTP => 2,5-Diamino-6-(5-phospho-D-ribosylamino)pyrimidin-4(3H)-one. Reaction R00425. No gene is listed for this step.
2) 2,5-Diamino-6-(5-phospho-D-ribosylamino)pyrimidin-4(3H)-one => 2,5-Diamino-6-(5-phospho-D-ribitylamino)pyrimidin-4(3H)-one. 2,5-Diamino-6-(5-phospho-D-ribosylamino)pyrimidin-4(3H)-one + NADH + H+ <=> 2,5-Diamino-6-(5-phospho-D-ribitylamino)pyrimidin-4(3H)-one + NAD+ (R09375, EC 1.1.1.302). Catalysed by 2,5-diamino-6-(ribosylamino)-4(3H)-pyrimidinone 5'-phosphate reductase: TUZN_0676. Alternatively: 2,5-Diamino-6-(5-phospho-D-ribosylamino)pyrimidin-4(3H)-one + NADPH + H+ <=> 2,5-Diamino-6-(5-phospho-D-ribitylamino)pyrimidin-4(3H)-one + NADP+ (R09376, EC 1.1.1.302). Catalysed by 2,5-diamino-6-(ribosylamino)-4(3H)-pyrimidinone 5'-phosphate reductase: TUZN_0676.
3) 2,5-Diamino-6-(5-phospho-D-ribitylamino)pyrimidin-4(3H)-one => 5-Amino-6-(5'-phospho-D-ribitylamino)uracil. Reaction R09377. No gene is listed for this step.
4) 5-Amino-6-(5'-phospho-D-ribitylamino)uracil => 5-Amino-6-(1-D-ribitylamino)uracil. Reaction R07280. No gene is listed for this step.
5) New starting compound: D-Ribulose 5-phosphate => L-3,4-Dihydroxybutan-2-one 4-phosphate. D-Ribulose 5-phosphate <=> L-3,4-Dihydroxybutan-2-one 4-phosphate + Formate (R07281, EC 4.1.99.12). Catalysed by 3,4-dihydroxy 2-butanone 4-phosphate synthase: TUZN_0677.
6) 5-Amino-6-(1-D-ribitylamino)uracil + L-3,4-Dihydroxybutan-2-one 4-phosphate => 6,7-Dimethyl-8-(D-ribityl)lumazine. 5-Amino-6-(1-D-ribitylamino)uracil + L-3,4-Dihydroxybutan-2-one 4-phosphate <=> 6,7-Dimethyl-8-(D-ribityl)lumazine + 2 H2O + Orthophosphate (R04457, EC 2.5.1.78). Catalysed by 6,7-dimethyl-8-ribityllumazine synthase: TUZN_1618.
7) 6,7-Dimethyl-8-(D-ribityl)lumazine => Riboflavin. 2 6,7-Dimethyl-8-(D-ribityl)lumazine <=> Riboflavin + 5-Amino-6-(1-D-ribitylamino)uracil (R00066, EC 2.5.1.9). Catalysed by riboflavin synthase: TUZN_0310.
8) Riboflavin => FMN. Reaction R00549. No gene is listed for this step.
9) FMN => FAD. ATP + FMN <=> Diphosphate + FAD (R00161, EC 2.7.7.2). Catalysed by FAD synthetase: TUZN_1850.

Further reactions:
GTP => 2-Amino-5-formylamino-6-(5-phospho-D-ribosylamino)pyrimidin-4(3H)-one. GTP + 3 H2O <=> 2-Amino-5-formylamino-6-(5-phospho-D-ribosylamino)pyrimidin-4(3H)-one + 2 Orthophosphate (R07306, EC 3.5.4.29). Catalysed by GTP cyclohydrolase IIa: TUZN_0675.
Riboflavin => FMN. CTP + Riboflavin <=> CDP + FMN (R08574, EC 2.7.1.161). Catalysed by riboflavin kinase, archaea type: TUZN_1162.
Reduced FMN => Dimethylbenzimidazole. Reduced FMN + Oxygen <=> Dimethylbenzimidazole + D-Erythrose 4-phosphate + H2O (R09083, EC 1.13.11.79). Catalysed by 5,6-dimethylbenzimidazole synthase: TUZN_1096.
Dimethylallyl phosphate + Reduced FMN => Prenylated FMNH2. Dimethylallyl phosphate + Reduced FMN <=> Prenylated FMNH2 + Orthophosphate (R11225, EC 2.5.1.129). Catalysed by flavin prenyltransferase: TUZN_0735.
Dimethylallyl diphosphate => Dimethylallyl phosphate. Dimethylallyl diphosphate + H2O <=> Dimethylallyl phosphate + Orthophosphate (R12896, EC 3.6.1.-). Catalysed by ADP-ribose diphosphatase: TUZN_0078.

The pathway described above: Riboflavin metabolism - Thermoproteus uzoniensis
KEGG pathway tuz00740
Class: Metabolism > Metabolism of cofactors and vitamins
